Lipoate biosynthesis in Saprospira grandis Lewin

Genome GCF_000250635.1 (Bacteroidota); 2 of 3 orthologous groups present.

- LipA, Lipoate synthase (COG0320; EC 2.8.1.8): SGRA_RS13570 (WP_002657330.1, 296 aa)
  [[Fe-S] cluster scaffold protein carrying a second [4Fe-4S](2+) cluster] + N(6)-octanoyl-L-lysyl-[protein] + 2 oxidized [2Fe-2S]-[ferredoxin] + 2 S-adenosyl-L-methionine + 4 H(+) = [[Fe-S] cluster scaffold protein] + N(6)-[(R)-dihydrolipoyl]-L-lysyl-[protein] + 4 Fe(3+) + 2 hydrogen sulfide + 2 5'-deoxyadenosine + 2 L-methionine + 2 reduced [2Fe-2S]-[ferredoxin]
- LipB, Lipoate-protein ligase B (COG0321; EC 2.3.1.181): SGRA_RS15425 (WP_015693707.1, 242 aa)
  octanoyl-[ACP] + L-lysyl-[protein] = N(6)-octanoyl-L-lysyl-[protein] + holo-[ACP] + H(+)
Not found in this genome: LplA (COG0095)
